Folate Metabolism in Planktotalea frisia SH6 1
Subsystem of EMBL GEMs Planktotalea frisia SH6 1, a genome-scale metabolic model of Planktotalea frisia SH6 1. It holds 18 reactions and 19 genes.
The model file names no subsystems; reactions are grouped by the subsystem or pathway that their identifiers have in BiGG, VMH, KEGG or MetaCyc, so a group may be only a fragment of its pathway.

reaction | equation | compartment | EC | gene rule | PMID
AKP1: Alkaline phosphatase  Dihydroneopterin | 2-Amino-4-hydroxy-6-(erythro-1,2,3-trihydroxypropyl)dihydropteridine triphosphate + 3 H2O => Dihydroneopterin + 2 H+ + 3 Phosphate | cytosol | 3.1.3.1 | PFRI_RS06175 | -
GCALDD: Glycolaldehyde dehydrogenase | Glycolaldehyde + H2O + Nicotinamide adenine dinucleotide => Glycolate + 2 H+ + Nicotinamide adenine dinucleotide - reduced | cytosol | 1.2.1.21 | PFRI_RS12395 or PFRI_RS13155 | -
HPPK: 2-amino-4-hydroxy-6-hydroxymethyldihydropteridine diphosphokinase | ATP + 2 Amino 4 hydroxy 6 hydroxymethyl 7 8 dihydropteridine => AMP + H+ + 2 Amino 4 hydroxy 6 hydroxymethyl 7 8 dihydropteridine diphosphate | cytosol | - | folK | -
FOLD3: Dihydropteroate synthase | 4-Aminobenzoate + 2 Amino 4 hydroxy 6 hydroxymethyl 7 8 dihydropteridine diphosphate => Dihydropteroate + Diphosphate | cytosol | 2.5.1.15 | folP or folK | -
DHFOR2: Dihydrofolate reductase | 7,8-Dihydrofolate + Nicotinamide adenine dinucleotide phosphate <=> Nicotinamide adenine dinucleotide phosphate - reduced + Folate | cytosol | - | PFRI_RS15485 | -
FOLR2: Folate reductase | Nicotinamide adenine dinucleotide phosphate - reduced + Folate => 7,8-Dihydrofolate + Nicotinamide adenine dinucleotide phosphate | cytosol | 1.5.1.3 | - | -
FOMETRi: Aminomethyltransferase | 5-Formyltetrahydrofolate + H+ => H2O + 5,10-Methenyltetrahydrofolate | cytosol | 2.1.2.10 | PFRI_RS02840 or PFRI_RS09725 or PFRI_RS18375 | -
MTHFC: Methenyltetrahydrofolate cyclohydrolase | H2O + 5,10-Methenyltetrahydrofolate <=> 10-Formyltetrahydrofolate + H+ | cytosol | 3.5.4.9 | PFRI_RS07175 or folD or PFRI_RS15750 | -
MTHFD: Methylenetetrahydrofolate dehydrogenase (NADP) | 5,10-Methylenetetrahydrofolate + Nicotinamide adenine dinucleotide phosphate <=> 5,10-Methenyltetrahydrofolate + Nicotinamide adenine dinucleotide phosphate - reduced | cytosol | 1.5.1.5 | PFRI_RS07175 or folD | -
THFAT: Tetrahydrofolate aminomethyltransferase | H2O + 5,10-Methenyltetrahydrofolate => 5-Formyltetrahydrofolate + H+ | cytosol | 2.1.2.10 | glyA | -
FTHFCL: 5 formethyltetrahydrofolate cyclo ligase | 5-Formyltetrahydrofolate + ATP => ADP + 5,10-Methenyltetrahydrofolate + Phosphate | cytosol | 6.3.3.2 | PFRI_RS18375 | -
GLUFT: 5-Formyltetrahydrofolate | 5-Formyltetrahydrofolate + L-Glutamate + H+ => 5,6,7,8-Tetrahydrofolate + N-Formyl-L-glutamate | cytosol | 2.1.2.5 | - | -
FTHFLi: Formate-tetrahydrofolate ligase | ATP + Formate + 5,6,7,8-Tetrahydrofolate => 10-Formyltetrahydrofolate + ADP + Phosphate | cytosol | 6.3.4.3 | PFRI_RS15750 | -
GLYCL: Glycine Cleavage System | Glycine + Nicotinamide adenine dinucleotide + 5,6,7,8-Tetrahydrofolate => CO2 + 5,10-Methylenetetrahydrofolate + Nicotinamide adenine dinucleotide - reduced + Ammonium | cytosol | 2.1.2.10 | lpdA and gcvH and gcvP and PFRI_RS09725 | -
MTHFD2i: Methylenetetrahydrofolate dehydrogenase  NAD | 5,10-Methylenetetrahydrofolate + Nicotinamide adenine dinucleotide => 5,10-Methenyltetrahydrofolate + Nicotinamide adenine dinucleotide - reduced | cytosol | 1.5.1.15 | phbB | -
MTHFR2: 5,10-methylenetetrahydrofolate reductase (NADH) | 2 H+ + 5,10-Methylenetetrahydrofolate + Nicotinamide adenine dinucleotide - reduced => 5-Methyltetrahydrofolate + Nicotinamide adenine dinucleotide | cytosol | 1.5.1.20 | WP_072630649.1 | -
MTHFR2_1: 5,10-methylenetetrahydrofolate reductase (NADH) | H+ + 5,10-Methylenetetrahydrofolate + Nicotinamide adenine dinucleotide - reduced => 5-Methyltetrahydrofolate + Nicotinamide adenine dinucleotide | cytosol | 1.5.1.20 | WP_072630649.1 | -
MTHFR3: 5 10 methylenetetrahydrofolatereductase  NADPH | 2 H+ + 5,10-Methylenetetrahydrofolate + Nicotinamide adenine dinucleotide phosphate - reduced => 5-Methyltetrahydrofolate + Nicotinamide adenine dinucleotide phosphate | cytosol | 1.5.1.20 | PFRI_RS09715 | -

Genes: PFRI_RS06175, PFRI_RS15485, folP, folK, PFRI_RS02840, PFRI_RS09725, PFRI_RS18375, PFRI_RS15750, PFRI_RS12395, PFRI_RS13155, lpdA, gcvH, gcvP, PFRI_RS07175, folD, phbB, WP_072630649.1, PFRI_RS09715, glyA